Transport reactions in Haemonchus contortus (part 1 of 15)
Subsystem of Haecon_GEMv0.0 (haecon-GEM), a genome-scale metabolic model of Haemonchus contortus. It holds 3417 reactions and 175 genes.

1. MAR08771
   GSH [cytosol] => GSH [mitochondria]
   Genes: V3C99_001739
   Evidence: PMID 25637873, 34707288, 35513392

2. MAR07294
   glucosyl-(alpha-D-mannosyl)6-beta-D-mannosyl-diacetylchitobiosyl-L-asparagine (protein) [endoplasmic reticulum] => glucosyl-(alpha-D-mannosyl)6-beta-D-mannosyl-diacetylchitobiosyl-L-asparagine (protein) [Golgi apparatus]

3. MAR07295
   (alpha-D-Glucosyl)3-(alpha-D-mannosyl)8-beta-D-mannosyl-diacetylchitobiosyl-L-asparagine (protein) [endoplasmic reticulum] => (alpha-D-Glucosyl)3-(alpha-D-mannosyl)8-beta-D-mannosyl-diacetylchitobiosyl-L-asparagine (protein) [Golgi apparatus]

4. MAR07296
   (alpha-D-Glucosyl)2-(alpha-D-mannosyl)8-beta-D-mannosyl-diacetylchitobiosyl-L-asparagine (protein) [endoplasmic reticulum] => (alpha-D-Glucosyl)2-(alpha-D-mannosyl)8-beta-D-mannosyl-diacetylchitobiosyl-L-asparagine (protein) [Golgi apparatus]

5. MAR07297
   (alpha-D-Glucosyl)-(alpha-D-mannosyl)8-beta-D-mannosyl-diacetylchitobiosyl-L-asparagine (protein) [endoplasmic reticulum] => (alpha-D-Glucosyl)-(alpha-D-mannosyl)8-beta-D-mannosyl-diacetylchitobiosyl-L-asparagine (protein) [Golgi apparatus]

6. MAR07298
   glucosyl-(alpha-D-mannosyl)7-beta-D-mannosyl-diacetylchitobiosyl-L-asparagine, isoform B (protein) [endoplasmic reticulum] => glucosyl-(alpha-D-mannosyl)7-beta-D-mannosyl-diacetylchitobiosyl-L-asparagine, isoform B (protein) [Golgi apparatus]

7. MAR07299
   glucosyl-(alpha-D-mannosyl)7-beta-D-mannosyl-diacetylchitobiosyl-L-asparagine, isoform C (protein) [endoplasmic reticulum] => glucosyl-(alpha-D-mannosyl)7-beta-D-mannosyl-diacetylchitobiosyl-L-asparagine, isoform C (protein) [Golgi apparatus]

8. MAR07300
   (alpha-D-mannosyl)7-beta-D-mannosyl-diacetylchitobiosyl-L-asparagine, isoform B (protein) [endoplasmic reticulum] => (alpha-D-mannosyl)7-beta-D-mannosyl-diacetylchitobiosyl-L-asparagine, isoform B (protein) [Golgi apparatus]

9. MAR02514
   (4Z,7Z,10Z,13Z,16Z,19Z)-docosahexaenoyl-CoA [cytosol] <=> (4Z,7Z,10Z,13Z,16Z,19Z)-docosahexaenoyl-CoA [peroxisome]

10. MAR02412
   (4Z,7Z,10Z,13Z,16Z)-docosapentaenoyl-CoA [cytosol] <=> (4Z,7Z,10Z,13Z,16Z)-docosapentaenoyl-CoA [peroxisome]

11. MAR03106
   acetyl-CoA [cytosol] <=> acetyl-CoA [peroxisome]

12. MAR03481
   ATP [cytosol] + 2 H2O [cytosol] + (3R)-phytanoyl-CoA [cytosol] <=> ADP [cytosol] + CoA [cytosol] + 2 H+ [cytosol] + (3R)-phytanic acid [peroxisome] + Pi [cytosol]
   Genes: V3C99_011624
   Evidence: PMID 24333844, 33500543

13. MAR03517, EC 1.5.1.10
   4(R),8-dimethyl-nonanoyl-CoA [cytosol] <=> 4(R),8-dimethyl-nonanoyl-CoA [peroxisome]
   Genes: V3C99_013429
   Evidence: PMID 1703300

14. Fatty Acid Transport via Diffusion, EC 1.14.99.1
   (3S)-phytanic acid [extracellular] <=> (3S)-phytanic acid [cytosol]

15. MAR01622
   3alpha,7alpha,12alpha-trihydroxy-5beta-cholestanate [cytosol] + ATP [cytosol] + H2O [cytosol] => 3alpha,7alpha,12alpha-trihydroxy-5beta-cholestanate [peroxisome] + ADP [cytosol] + H+ [cytosol] + Pi [cytosol]
   Genes: V3C99_011624
   Evidence: PMID 17173541

16. MAR01623
   3alpha,7alpha,12alpha-trihydroxy-5beta-cholestanate [cytosol] <=> 3alpha,7alpha,12alpha-trihydroxy-5beta-cholestanate [peroxisome]

17. Lipid, Flip-Flop Intracellular Transport, EC 2.3.1.21
   3alpha,7alpha,12alpha-trihydroxy-5beta-cholestanate [mitochondria] <=> 3alpha,7alpha,12alpha-trihydroxy-5beta-cholestanate [peroxisome]
   Evidence: PMID 12840657

18. MAR01679
   5beta-cholestane-3alpha,7alpha-diol [cytosol] <=> 5beta-cholestane-3alpha,7alpha-diol [mitochondria]
   Evidence: PMID 12543708

19. MAR01694, EC 2.3.1.176, 2.3.1.16
   3alpha,7alpha-dihydroxy-5beta-cholestanate [cytosol] <=> 3alpha,7alpha-dihydroxy-5beta-cholestanate [mitochondria]
   Genes: V3C99_000507 or V3C99_002456 or V3C99_015297
   Evidence: PMID 12543708

20. Lipid, Flip-Flop Intracellular Transport, EC 4.1.1.34
   3alpha,7alpha-dihydroxy-5beta-cholestanate [mitochondria] <=> 3alpha,7alpha-dihydroxy-5beta-cholestanate [peroxisome]
   Evidence: PMID 12840657

21. MAR01695
   3alpha,7alpha-dihydroxy-5beta-cholestanate [cytosol] <=> 3alpha,7alpha-dihydroxy-5beta-cholestanate [endoplasmic reticulum]
   Evidence: PMID 12543708

22. MAR01696
   3alpha,7alpha-dihydroxy-5beta-cholestanate [cytosol] + ATP [cytosol] + H2O [cytosol] => 3alpha,7alpha-dihydroxy-5beta-cholestanate [peroxisome] + ADP [cytosol] + H+ [cytosol] + Pi [cytosol]
   Genes: V3C99_011624
   Evidence: PMID 17173541

23. MAR01701
   25(R)DHCA-CoA [cytosol] <=> 25(R)DHCA-CoA [peroxisome]
   Evidence: PMID 12543708

24. MAR01702
   25(R)DHCA-CoA [endoplasmic reticulum] + 2 ATP [endoplasmic reticulum] + 2 H2O [endoplasmic reticulum] => 25(R)DHCA-CoA [peroxisome] + 2 ADP [endoplasmic reticulum] + 2 H+ [endoplasmic reticulum] + 2 Pi [endoplasmic reticulum]
   Evidence: PMID 12543708, 17034878

25. MAR01717
   chenodeoxycholoyl-CoA [cytosol] <=> chenodeoxycholoyl-CoA [peroxisome]
   Evidence: PMID 10884298, 6469982

26. MAR01725
   chenodeoxycholoyl-CoA [cytosol] <=> chenodeoxycholoyl-CoA [endoplasmic reticulum]
   Evidence: PMID 10884298, 6469982

27. MAR01744
   5beta-cholestan-3alpha,7alpha,12alpha,24(S)-tetrol [cytosol] => 5beta-cholestan-3alpha,7alpha,12alpha,24(S)-tetrol [mitochondria]
   Evidence: PMID 12543708

28. MAR01745
   5beta-cholestan-3alpha,7alpha,24(S)-triol [cytosol] => 5beta-cholestan-3alpha,7alpha,24(S)-triol [mitochondria]
   Evidence: PMID 12543708

29. MAR01752
   tetraHCA [mitochondria] => tetraHCA [cytosol]
   Evidence: PMID 12543708

30. MAR01753
   3,7,24THCA [mitochondria] => 3,7,24THCA [cytosol]
   Evidence: PMID 12543708

31. MAR01758
   25(R)TetraHCA-CoA [cytosol] => 25(R)TetraHCA-CoA [peroxisome]
   Evidence: PMID 12543708

32. MAR01759
   3,7,24THCA-CoA [cytosol] => 3,7,24THCA-CoA [peroxisome]
   Evidence: PMID 12543708

33. MAR01764
   27-hydroxycholesterol [cytosol] <=> 27-hydroxycholesterol [mitochondria]

34. MAR01772
   5beta-cholestane-3alpha,7alpha,12alpha,26-tetrol [cytosol] <=> 5beta-cholestane-3alpha,7alpha,12alpha,26-tetrol [mitochondria]
   Evidence: PMID 12543708

35. MAR01774
   5beta-cholestane-3alpha,7alpha,26-triol [cytosol] => 5beta-cholestane-3alpha,7alpha,26-triol [mitochondria]
   Evidence: PMID 12543708

36. MAR01854
   chenodiol [cytosol] <=> chenodiol [endoplasmic reticulum]
   Evidence: PMID 15975683

37. MAR01857
   2 ATP [peroxisome] + 2 H2O [peroxisome] + taurocholate [peroxisome] => 2 ADP [peroxisome] + 2 H+ [peroxisome] + 2 Pi [peroxisome] + taurocholate [extracellular]
   Evidence: PMID 12663868, 14716480, 15209530, 15297262, 1599411, 17416343, 9068608

38. MAR01855
   Na+ [extracellular] + taurocholate [extracellular] => Na+ [cytosol] + taurocholate [cytosol]
   Genes: V3C99_000669
   Evidence: PMID 6469982

39. Bile Acid Intracellular Transport, EC 6.2.1.5
   taurocholate [extracellular] <=> taurocholate [cytosol]

40. Bile Acid Intracellular Transport, EC 3.2.1.26
   taurocholate [peroxisome] <=> taurocholate [cytosol]

41. MAR01878
   HCO3- [cytosol] + taurocholate [extracellular] => HCO3- [extracellular] + taurocholate [cytosol]
   Genes: V3C99_001827

42. MAR01898
   glutathionyl-leukotriene C4 [cytosol] + HCO3- [cytosol] + noradrenaline [extracellular] <=> glutathionyl-leukotriene C4 [extracellular] + HCO3- [extracellular] + noradrenaline [cytosol]
   Genes: V3C99_004581
   Evidence: PMID 14579113

43. MAR01901
   glutathionyl-leukotriene C4 [cytosol] + HCO3- [cytosol] + serotonin [extracellular] <=> glutathionyl-leukotriene C4 [extracellular] + HCO3- [extracellular] + serotonin [cytosol]
   Genes: V3C99_004581
   Evidence: PMID 14579113

44. MAR01904
   acetylcholine [extracellular] + glutathionyl-leukotriene C4 [cytosol] + HCO3- [cytosol] <=> acetylcholine [cytosol] + glutathionyl-leukotriene C4 [extracellular] + HCO3- [extracellular]
   Genes: V3C99_004581
   Evidence: PMID 14579113

45. MAR01905
   acetylcholine [extracellular] + HCO3- [cytosol] + S-glutathionyl-2-4-dinitrobenzene [cytosol] <=> acetylcholine [cytosol] + HCO3- [extracellular] + S-glutathionyl-2-4-dinitrobenzene [extracellular]
   Genes: V3C99_004581
   Evidence: PMID 14579113

46. MAR01906
   acetylcholine [extracellular] + HCO3- [cytosol] + S-glutathionyl-ethacrynic acid [cytosol] <=> acetylcholine [cytosol] + HCO3- [extracellular] + S-glutathionyl-ethacrynic acid [extracellular]
   Genes: V3C99_004581
   Evidence: PMID 14579113

47. MAR07681
   3 acetylcholine [cytosol] + 2 ATP [cytosol] + 2 H2O [cytosol] => 3 acetylcholine [extracellular] + 2 ADP [cytosol] + 2 H+ [cytosol] + 2 Pi [cytosol]
   Genes: V3C99_009415

48. MAR08363
   acetylcholine [cytosol] <=> acetylcholine [nucleus]

49. Acetylcholine Secretion via Secretory Vesicle (ATP Driven)
   acetylcholine [cytosol] + ATP [cytosol] + H2O [cytosol] => acetylcholine [extracellular] + ADP [cytosol] + H+ [cytosol] + Pi [cytosol]
   Genes: V3C99_009415
   Evidence: PMID 12827358, 15383652

50. MAR01899
   HCO3- [cytosol] + noradrenaline [extracellular] + S-glutathionyl-2-4-dinitrobenzene [cytosol] <=> HCO3- [extracellular] + noradrenaline [cytosol] + S-glutathionyl-2-4-dinitrobenzene [extracellular]
   Genes: V3C99_004581
   Evidence: PMID 14579113

51. MAR01900
   HCO3- [cytosol] + noradrenaline [extracellular] + S-glutathionyl-ethacrynic acid [cytosol] <=> HCO3- [extracellular] + noradrenaline [cytosol] + S-glutathionyl-ethacrynic acid [extracellular]
   Genes: V3C99_004581
   Evidence: PMID 14579113

52. MAR01902
   HCO3- [cytosol] + serotonin [extracellular] + S-glutathionyl-2-4-dinitrobenzene [cytosol] <=> HCO3- [extracellular] + serotonin [cytosol] + S-glutathionyl-2-4-dinitrobenzene [extracellular]
   Genes: V3C99_004581
   Evidence: PMID 14579113

53. MAR01903
   HCO3- [cytosol] + serotonin [extracellular] + S-glutathionyl-ethacrynic acid [cytosol] <=> HCO3- [extracellular] + serotonin [cytosol] + S-glutathionyl-ethacrynic acid [extracellular]
   Genes: V3C99_004581
   Evidence: PMID 14579113

54. MAR01907
   dopamine [extracellular] + glutathionyl-leukotriene C4 [cytosol] + HCO3- [cytosol] <=> dopamine [cytosol] + glutathionyl-leukotriene C4 [extracellular] + HCO3- [extracellular]
   Genes: V3C99_004581
   Evidence: PMID 14579113

55. MAR01908
   dopamine [extracellular] + HCO3- [cytosol] + S-glutathionyl-2-4-dinitrobenzene [cytosol] <=> dopamine [cytosol] + HCO3- [extracellular] + S-glutathionyl-2-4-dinitrobenzene [extracellular]
   Genes: V3C99_004581
   Evidence: PMID 14579113

56. MAR01909
   dopamine [extracellular] + HCO3- [cytosol] + S-glutathionyl-ethacrynic acid [cytosol] <=> dopamine [cytosol] + HCO3- [extracellular] + S-glutathionyl-ethacrynic acid [extracellular]
   Genes: V3C99_004581
   Evidence: PMID 14579113

57. MAR07636
   2 ATP [cytosol] + 3 dopamine [cytosol] + 2 H2O [cytosol] => 2 ADP [cytosol] + 3 dopamine [extracellular] + 2 H+ [cytosol] + 2 Pi [cytosol]
   Genes: V3C99_017761

58. MAR06733
   dopamine [extracellular] + 2 Na+ [extracellular] => dopamine [cytosol] + 2 Na+ [cytosol]
   Genes: V3C99_006008

59. Secretion of Dopamine via Secretory Vesicle (ATP Driven), EC 2.1.1.6
   ATP [cytosol] + dopamine [cytosol] + H2O [cytosol] => ADP [cytosol] + dopamine [extracellular] + H+ [cytosol] + Pi [cytosol]
   Genes: V3C99_017761
   Evidence: PMID 12827358, 15383652

60. Bicarbonate Transport (HCl/ (Hcl/NaHCO3 Antiport)
   chloride [cytosol] + H+ [cytosol] + HCO3- [extracellular] + Na+ [extracellular] <=> chloride [extracellular] + H+ [extracellular] + HCO3- [cytosol] + Na+ [cytosol]
   Genes: V3C99_004763
   Evidence: PMID 14722772

61. MAR05454
   chloride [extracellular] + 2 Na+ [extracellular] + taurine [extracellular] => chloride [cytosol] + 2 Na+ [cytosol] + taurine [cytosol]
   Genes: V3C99_007281
   Evidence: PMID 12719981

62. MAR05990
   chloride [cytosol] + K+ [cytosol] => chloride [extracellular] + K+ [extracellular]
   Genes: V3C99_009272
   Evidence: PMID 12739168, 8663127

63. MAR06058
   chloride [extracellular] => chloride [cytosol]
   Genes: V3C99_004142
   Evidence: PMID 12811560

64. Transport of 3-Ureidopropionate
   chloride [extracellular] + 2 Na+ [extracellular] + 3-ureidopropionate [extracellular] <=> 3-ureidopropionate [cytosol] + chloride [cytosol] + 2 Na+ [cytosol]

65. Transport of 3-Ureidopropionate
   H+ [extracellular] + 3-ureidopropionate [extracellular] <=> 3-ureidopropionate [cytosol] + H+ [cytosol]

66. Transport of 3-Ureidopropionate
   3-ureidopropionate [extracellular] <=> 3-ureidopropionate [cytosol]

67. Betaine Transport by Bgt
   betaine [extracellular] + chloride [extracellular] + Na+ [extracellular] <=> betaine [cytosol] + chloride [cytosol] + Na+ [cytosol]
   Genes: V3C99_010590

68. MAR08890
   betaine [cytosol] <=> betaine [mitochondria]

69. GABA Transport by Bgt
   4-aminobutyrate [extracellular] + chloride [extracellular] + Na+ [extracellular] <=> 4-aminobutyrate [cytosol] + chloride [cytosol] + Na+ [cytosol]
   Genes: V3C99_010590

70. MAR04692
   4-aminobutyrate [cytosol] <=> 4-aminobutyrate [mitochondria]

71. Transport of GABA
   4-aminobutyrate [cytosol] => 4-aminobutyrate [nucleus]

72. Malonate Transport, Antiport with Chloride
   chloride [extracellular] + malonate [cytosol] <=> chloride [cytosol] + malonate [extracellular]
   Evidence: PMID 3627105

73. Transport of L-Cysteate, Taurine Transport System
   chloride [extracellular] + 2 Na+ [extracellular] + L-cysteate [extracellular] <=> chloride [cytosol] + L-cysteate [cytosol] + 2 Na+ [cytosol]
   Evidence: PMID 4716833

74. Chloride Hydroxide Mitochondrial Transport
   hydroxide [cytosol] + chloride [mitochondria] <=> chloride [cytosol] + hydroxide [mitochondria]

75. CLCFTRtm
   chloride [cytosol] <=> chloride [mitochondria]

76. Transport of L-Cysteate, Diffusion
   L-cysteate [cytosol] => L-cysteate [mitochondria]

77. MAR07903
   malonate [cytosol] <=> malonate [extracellular]

78. Malonate Transport, Antiport with Bicarbonate
   HCO3- [extracellular] + malonate [cytosol] <=> HCO3- [cytosol] + malonate [extracellular]
   Evidence: PMID 3627105

79. MAR01914
   HCO3- [cytosol] + sulfate [extracellular] => HCO3- [extracellular] + sulfate [cytosol]
   Genes: V3C99_004142
   Evidence: PMID 12759755

80. Transport of Phosphoenolpyruvate, EC 1.5.1.2
   HCO3- [extracellular] + PEP [cytosol] <=> HCO3- [cytosol] + PEP [extracellular]

81. MAR04946
   2 HCO3- [cytosol] + sulfate [extracellular] => 2 HCO3- [extracellular] + sulfate [cytosol]
   Genes: V3C99_004142
   Evidence: PMID 12759755

82. Transport of Deoxycholate, Antiport with Bicarbonate
   3alpha,12alpha-dihydroxy-5beta-cholanate [cytosol] + HCO3- [extracellular] <=> HCO3- [cytosol] + 3alpha,12alpha-dihydroxy-5beta-cholanate [extracellular]
   Evidence: PMID 9334206

83. MAR05432
   HCO3- [cytosol] + Na+ [cytosol] => HCO3- [extracellular] + Na+ [extracellular]
   Genes: V3C99_004763

84. Transport of Taurodeoxycholate, Antiport with Bicarbonate
   HCO3- [extracellular] + taurodeoxycholate [cytosol] <=> HCO3- [cytosol] + taurodeoxycholate [extracellular]
   Evidence: PMID 9334206

85. MAR05448
   HCO3- [cytosol] + 2 Na+ [cytosol] => HCO3- [extracellular] + 2 Na+ [extracellular]
   Genes: V3C99_004763
   Evidence: PMID 14722772

86. Transport of 5Beta-Cholestane-3Alpha, 7Alpha, 12Alpha, 24S, 25-Pentol, Atiport with Bicarbonate
   HCO3- [extracellular] + 5beta-cholestane-3alpha,7alpha,12alpha,24s,25-pentol [cytosol] <=> HCO3- [cytosol] + 5beta-cholestane-3alpha,7alpha,12alpha,24s,25-pentol [extracellular]
   Evidence: PMID 9334206

87. MAR06096
   HCO3- [cytosol] + thyroxine [extracellular] => HCO3- [extracellular] + thyroxine [cytosol]
   Genes: V3C99_001827

88. MAR06055
   thyroxine [cytosol] <=> thyroxine [extracellular]
   Genes: V3C99_001827
   Evidence: PMID 12883891, 12856180, 11023036, 1554704, 18021224, 4553030, 793184, 8725559, 8781017, 12739169

89. MAR06098
   HCO3- [cytosol] + triiodothyronine [extracellular] => HCO3- [extracellular] + triiodothyronine [cytosol]
   Genes: V3C99_001827

90. MAR06797
   triiodothyronine [cytosol] <=> triiodothyronine [endoplasmic reticulum]

91. MAR06101
   HCO3- [cytosol] + prostaglandin E2 [extracellular] => HCO3- [extracellular] + prostaglandin E2 [cytosol]
   Genes: V3C99_001827

92. Transport of Prostaglandin E2, Endoplasmatic Reticulum, EC 6.2.1.2
   prostaglandin E2 [endoplasmic reticulum] <=> prostaglandin E2 [cytosol]

93. Transport of Prostaglandin E2, Mitochondrial
   prostaglandin E2 [mitochondria] <=> prostaglandin E2 [cytosol]

94. MAR06129
   estrone 3-sulfate [extracellular] + HCO3- [cytosol] => estrone 3-sulfate [cytosol] + HCO3- [extracellular]
   Genes: V3C99_001827

95. MAR07944
   estrone 3-sulfate [cytosol] <=> estrone 3-sulfate [endoplasmic reticulum]

96. MAR06525
   chloride [extracellular] + HCO3- [cytosol] => chloride [cytosol] + HCO3- [extracellular]
   Genes: V3C99_004142 or V3C99_004763

97. MAR06532
   2 chloride [extracellular] + HCO3- [cytosol] => 2 chloride [cytosol] + HCO3- [extracellular]
   Genes: V3C99_004142 or V3C99_004763

98. MAR06534
   chloride [extracellular] + 2 HCO3- [cytosol] => chloride [cytosol] + 2 HCO3- [extracellular]
   Genes: V3C99_004142

99. MAR07651
   estradiol-17beta 3-glucuronide [extracellular] + HCO3- [cytosol] => estradiol-17beta 3-glucuronide [cytosol] + HCO3- [extracellular]
   Genes: V3C99_001827

100. MAR07649
   estradiol-17beta 3-glucuronide [cytosol] <=> estradiol-17beta 3-glucuronide [endoplasmic reticulum]
   Genes: V3C99_001827

101. MAR07902
   2 HCO3- [cytosol] + oxalate [extracellular] => 2 HCO3- [extracellular] + oxalate [cytosol]
   Genes: V3C99_004142

102. MAR06531
   2 chloride [extracellular] + oxalate [cytosol] => 2 chloride [cytosol] + oxalate [extracellular]
   Genes: V3C99_004142

103. MAR08736
   oxalate [cytosol] + 2 sulfate [extracellular] => oxalate [extracellular] + 2 sulfate [cytosol]
   Genes: V3C99_004142

104. MAR01913
   2 ATP [cytosol] + 2 H2O [cytosol] + sulfate [cytosol] => 2 ADP [cytosol] + 2 H+ [cytosol] + 2 Pi [cytosol] + sulfate [extracellular]
   Evidence: PMID 15297262

105. MAR07699
   2 Na+ [extracellular] + sulfate [extracellular] => 2 Na+ [cytosol] + sulfate [cytosol]
   Genes: V3C99_002695

106. MAR06530
   chloride [extracellular] + 2 sulfate [cytosol] => chloride [cytosol] + 2 sulfate [extracellular]
   Genes: V3C99_004142

107. MAR07700
   3 Na+ [extracellular] + sulfate [extracellular] => 3 Na+ [cytosol] + sulfate [cytosol]
   Genes: V3C99_002695

108. MAR04863
   succinate [cytosol] + sulfate [mitochondria] <=> succinate [mitochondria] + sulfate [cytosol]
   Genes: V3C99_001395
   Evidence: PMID 14598172, 10585886, 4424886, 4441366, 5099217, 8329439

109. MAR04851
   AKG [cytosol] + succinate [mitochondria] <=> AKG [mitochondria] + succinate [cytosol]
   Genes: V3C99_001395
   Evidence: PMID 14598172, 17173541, 18406340, 10585886, 4424886, 4441366, 5099217, 8329439

110. MAR08022
   AKG [cytosol] + L-2-aminoadipate [mitochondria] <=> AKG [mitochondria] + L-2-aminoadipate [cytosol]
   Genes: V3C99_017279

111. MAR04237
   2-oxoadipate [cytosol] + AKG [mitochondria] <=> 2-oxoadipate [mitochondria] + AKG [cytosol]
   Genes: V3C99_017279
   Evidence: PMID 14598172

112. MAR04852
   AKG [cytosol] + malate [mitochondria] <=> AKG [mitochondria] + malate [cytosol]
   Genes: V3C99_012386
   Evidence: PMID 14598172, 17173541, 18406340, 10585886, 4424886, 4441366, 5099217, 8329439

113. MAR06286
   AKG [mitochondria] + citrate [cytosol] + H+ [cytosol] => AKG [cytosol] + citrate [mitochondria] + H+ [mitochondria]
   Genes: V3C99_000116
   Evidence: PMID 14598172

114. MAR06330
   AKG [cytosol] + Pi [mitochondria] => AKG [mitochondria] + Pi [cytosol]
   Genes: V3C99_001395
   Evidence: PMID 14598172, 10585886, 4424886, 4441366, 5099217, 8329439

115. MAR06289
   AKG [mitochondria] + H+ [cytosol] + isocitrate [cytosol] => AKG [cytosol] + H+ [mitochondria] + isocitrate [mitochondria]
   Genes: V3C99_000116
   Evidence: PMID 14598172

116. MAR07797
   AKG [cytosol] <=> AKG [peroxisome]

117. Mitochondrial Carrier (Mc) Tcdb:2.A.29.7.2
   AKG [cytosol] + isocitrate [mitochondria] <=> AKG [mitochondria] + isocitrate [cytosol]
   Genes: V3C99_000116
   Evidence: PMID 14598172, 16919238, 17173541, 18406340, 8132483

118. MAR06293
   AKG [mitochondria] + cis-aconitate [cytosol] + H+ [cytosol] => AKG [cytosol] + cis-aconitate [mitochondria] + H+ [mitochondria]
   Genes: V3C99_000116
   Evidence: PMID 14598172

119. Mitochondrial Carrier (Mc) Tcdb:2.A.29.7.2
   AKG [cytosol] + citrate [mitochondria] <=> AKG [mitochondria] + citrate [cytosol]
   Genes: V3C99_000116
   Evidence: PMID 14598172, 16919238, 17173541, 18406340, 8132483

120. Mitochondrial Carrier (Mc) Tcdb:2.A.29.7.2
   AKG [cytosol] + cis-aconitate [mitochondria] <=> AKG [mitochondria] + cis-aconitate [cytosol]
   Genes: V3C99_000116
   Evidence: PMID 14598172, 16919238, 17173541, 18406340, 8132483

121. MAR06276
   cis-aconitate [cytosol] + citrate [mitochondria] <=> cis-aconitate [mitochondria] + citrate [cytosol]
   Genes: V3C99_000116
   Evidence: PMID 14598172

122. MAR06277
   cis-aconitate [cytosol] + isocitrate [mitochondria] <=> cis-aconitate [mitochondria] + isocitrate [cytosol]
   Genes: V3C99_000116
   Evidence: PMID 14598172

123. MAR06298
   cis-aconitate [mitochondria] + PEP [cytosol] <=> cis-aconitate [cytosol] + PEP [mitochondria]
   Genes: V3C99_000116
   Evidence: PMID 14598172

124. MAR06294
   cis-aconitate [cytosol] + H+ [cytosol] + succinate [mitochondria] => cis-aconitate [mitochondria] + H+ [mitochondria] + succinate [cytosol]
   Genes: V3C99_000116
   Evidence: PMID 14598172

125. Mitochondrial Carrier (Mc) Tcdb:2.A.29.7.2
   cis-aconitate [mitochondria] + succinate [cytosol] <=> cis-aconitate [cytosol] + succinate [mitochondria]
   Genes: V3C99_000116
   Evidence: PMID 14598172, 16919238, 17173541, 18406340, 8132483

126. MAR06295
   cis-aconitate [cytosol] + H+ [cytosol] + malate [mitochondria] => cis-aconitate [mitochondria] + H+ [mitochondria] + malate [cytosol]
   Genes: V3C99_000116
   Evidence: PMID 14598172

127. Mitochondrial Carrier (Mc) Tcdb:2.A.29.7.2
   cis-aconitate [mitochondria] + malate [cytosol] <=> cis-aconitate [cytosol] + malate [mitochondria]
   Genes: V3C99_000116
   Evidence: PMID 14598172, 16919238, 17173541, 18406340, 8132483

128. MAR06296
   cis-aconitate [cytosol] + H+ [cytosol] + oxalate [mitochondria] => cis-aconitate [mitochondria] + H+ [mitochondria] + oxalate [cytosol]
   Genes: V3C99_000116
   Evidence: PMID 14598172

129. Mitochondrial Carrier (Mc) Tcdb:2.A.29.7.2
   cis-aconitate [mitochondria] + oxalate [cytosol] <=> cis-aconitate [cytosol] + oxalate [mitochondria]
   Genes: V3C99_000116
   Evidence: PMID 14598172, 16919238, 17173541, 18406340, 8132483

130. Transport of Cis-Aconitate, Extracellular
   cis-aconitate [cytosol] + 3 Na+ [cytosol] <=> 3 Na+ [extracellular] + cis-aconitate [extracellular]

131. MAR06288
   citrate [cytosol] + H+ [cytosol] + oxalate [mitochondria] => citrate [mitochondria] + H+ [mitochondria] + oxalate [cytosol]
   Genes: V3C99_000116
   Evidence: PMID 14598172

132. MAR04964
   citrate [mitochondria] + H+ [mitochondria] + malate [cytosol] => citrate [cytosol] + H+ [cytosol] + malate [mitochondria]
   Genes: V3C99_000116
   Evidence: PMID 14598172, 18406340, 8132483, 16919238, 17173541

133. MAR04971
   citrate [mitochondria] + PEP [cytosol] <=> citrate [cytosol] + PEP [mitochondria]
   Genes: V3C99_000116
   Evidence: PMID 14598172

134. MAR04972
   citrate [cytosol] + isocitrate [mitochondria] <=> citrate [mitochondria] + isocitrate [cytosol]
   Genes: V3C99_000116
   Evidence: PMID 14598172

135. MAR04957
   citrate [mitochondria] => citrate [cytosol]

136. MAR06287
   citrate [cytosol] + H+ [cytosol] + succinate [mitochondria] => citrate [mitochondria] + H+ [mitochondria] + succinate [cytosol]
   Genes: V3C99_000116
   Evidence: PMID 14598172

137. Citrate Transport, Mitochondrial, EC 4.2.1.56
   citrate [cytosol] + malate [mitochondria] <=> citrate [mitochondria] + malate [cytosol]
   Genes: V3C99_000116
   Evidence: PMID 14598172

138. Mitochondrial Carrier (Mc) Tcdb:2.A.29.7.2
   citrate [cytosol] + succinate [mitochondria] <=> citrate [mitochondria] + succinate [cytosol]
   Genes: V3C99_000116
   Evidence: PMID 14598172, 16919238, 17173541, 18406340, 8132483

139. Mitochondrial Carrier (Mc) Tcdb:2.A.29.7.2
   citrate [mitochondria] + oxalate [cytosol] <=> citrate [cytosol] + oxalate [mitochondria]
   Genes: V3C99_000116
   Evidence: PMID 14598172, 16919238, 17173541, 18406340, 8132483

140. MAR06292
   H+ [cytosol] + isocitrate [cytosol] + oxalate [mitochondria] => H+ [mitochondria] + isocitrate [mitochondria] + oxalate [cytosol]
   Genes: V3C99_000116
   Evidence: PMID 14598172

141. MAR06297
   isocitrate [mitochondria] + PEP [cytosol] <=> isocitrate [cytosol] + PEP [mitochondria]
   Genes: V3C99_000116
   Evidence: PMID 14598172

142. MAR06290
   H+ [cytosol] + isocitrate [cytosol] + succinate [mitochondria] => H+ [mitochondria] + isocitrate [mitochondria] + succinate [cytosol]
   Genes: V3C99_000116
   Evidence: PMID 14598172

143. Mitochondrial Carrier (Mc) Tcdb:2.A.29.7.2
   isocitrate [mitochondria] + malate [cytosol] <=> isocitrate [cytosol] + malate [mitochondria]
   Genes: V3C99_000116
   Evidence: PMID 14598172, 16919238, 17173541, 18406340, 8132483

144. MAR06291
   H+ [cytosol] + isocitrate [cytosol] + malate [mitochondria] => H+ [mitochondria] + isocitrate [mitochondria] + malate [cytosol]
   Genes: V3C99_000116
   Evidence: PMID 14598172

145. Mitochondrial Carrier (Mc) Tcdb:2.A.29.7.2
   isocitrate [mitochondria] + succinate [cytosol] <=> isocitrate [cytosol] + succinate [mitochondria]
   Genes: V3C99_000116
   Evidence: PMID 14598172, 16919238, 17173541, 18406340, 8132483

146. MAR06986
   isocitrate [cytosol] <=> isocitrate [peroxisome]

147. Mitochondrial Carrier (Mc) Tcdb:2.A.29.7.2
   isocitrate [mitochondria] + oxalate [cytosol] <=> isocitrate [cytosol] + oxalate [mitochondria]
   Genes: V3C99_000116
   Evidence: PMID 14598172, 16919238, 17173541, 18406340, 8132483

148. Transport of Isocitrate
   isocitrate [extracellular] <=> isocitrate [cytosol]

149. MAR04854
   fumarate [cytosol] + succinate [mitochondria] <=> fumarate [mitochondria] + succinate [cytosol]
   Genes: V3C99_001395
   Evidence: PMID 14598172, 17173541, 18406340, 10585886, 4424886, 4441366, 5099217, 8329439

150. MAR04855
   fumarate [cytosol] + malate [mitochondria] <=> fumarate [mitochondria] + malate [cytosol]
   Genes: V3C99_012386
   Evidence: PMID 14598172, 17173541, 18406340, 10585886, 4424886, 4441366, 5099217, 8329439

151. MAR06521
   fumarate [cytosol] + thiosulfate [mitochondria] <=> fumarate [mitochondria] + thiosulfate [cytosol]
   Genes: V3C99_001395

152. MAR08741
   fumarate [cytosol] + sulfite [mitochondria] <=> fumarate [mitochondria] + sulfite [cytosol]
   Genes: V3C99_001395

153. MAR08742
   fumarate [cytosol] + sulfate [mitochondria] <=> fumarate [mitochondria] + sulfate [cytosol]
   Genes: V3C99_001395

154. MAR04867
   malate [cytosol] + sulfate [mitochondria] <=> malate [mitochondria] + sulfate [cytosol]
   Genes: V3C99_001395
   Evidence: PMID 14598172, 10585886, 4424886, 4441366, 5099217, 8329439

155. MAR03949
   malate [mitochondria] + OAA [cytosol] => malate [cytosol] + OAA [mitochondria]

156. MAR04865
   malate [cytosol] + Pi [mitochondria] => malate [mitochondria] + Pi [cytosol]
   Genes: V3C99_001395
   Evidence: PMID 14598172, 10585886, 4424886, 4441366, 5099217, 8329439

157. MAR04868
   malate [cytosol] + sulfite [mitochondria] <=> malate [mitochondria] + sulfite [cytosol]
   Genes: V3C99_001395
   Evidence: PMID 14598172, 10585886, 4424886, 4441366, 5099217, 8329439

158. MAR06522
   malate [cytosol] + thiosulfate [mitochondria] <=> malate [mitochondria] + thiosulfate [cytosol]
   Genes: V3C99_001395

159. Transport of Methylmalonate, Antiport with Thio-Sulphate
   methylmalonate [cytosol] + thiosulfate [extracellular] <=> thiosulfate [cytosol] + methylmalonate [extracellular]
   Evidence: PMID 18213522

160. Transport of Methylmalonate, Antiport with Sulphite
   methylmalonate [cytosol] + sulfite [extracellular] <=> sulfite [cytosol] + methylmalonate [extracellular]
   Evidence: PMID 18213522

161. Transport of Methylmalonate, Antiport with Sulphate
   methylmalonate [cytosol] + sulfate [extracellular] <=> sulfate [cytosol] + methylmalonate [extracellular]
   Evidence: PMID 18213522

162. Transport of Methylmalonate, Antiport with Phsophate
   methylmalonate [cytosol] + Pi [extracellular] <=> Pi [cytosol] + methylmalonate [extracellular]
   Evidence: PMID 18213522

163. MAR04871
   malonate [cytosol] + sulfate [mitochondria] <=> malonate [mitochondria] + sulfate [cytosol]
   Genes: V3C99_001395
   Evidence: PMID 14598172, 10585886, 4424886, 4441366, 5099217, 8329439

164. MAR04872
   malonate [cytosol] + sulfite [mitochondria] <=> malonate [mitochondria] + sulfite [cytosol]
   Genes: V3C99_001395
   Evidence: PMID 14598172, 10585886, 4424886, 4441366, 5099217, 8329439

165. MAR03951
   Na+ [cytosol] + sulfite [cytosol] <=> Na+ [extracellular] + sulfite [extracellular]

166. sulfite:ferricytochrome-c oxidoreductase, EC 1.8.2.1
   2 ferricytochrome C [mitochondria] + H2O [cytosol] + sulfite [cytosol] => 2 ferrocytochrome C [mitochondria] + 2 H+ [cytosol] + sulfate [cytosol]
   Genes: V3C99_007944
   Evidence: PMID 17459792

167. MAR07770
   sulfate [cytosol] <=> sulfate [lysosome]

168. MAR09626
   sulfate [endoplasmic reticulum] <=> sulfate [cytosol]

169. Active Transport, EC 4.1.3.6
   ATP [cytosol] + H2O [cytosol] + sulfate [cytosol] => ADP [cytosol] + H+ [cytosol] + Pi [cytosol] + sulfate [extracellular]
   Evidence: PMID 15297262

170. MAR09590
   2 H+ [extracellular] + sulfate [extracellular] => 2 H+ [cytosol] + sulfate [cytosol]
   Genes: V3C99_004142

171. MAR04864
   succinate [cytosol] + sulfite [mitochondria] <=> succinate [mitochondria] + sulfite [cytosol]
   Genes: V3C99_001395
   Evidence: PMID 14598172, 10585886, 4424886, 4441366, 5099217, 8329439

172. Transport Reaction for Malate
   malate [peroxisome] <=> malate [cytosol]
   Evidence: PMID 17173541

173. Transport of L-Malate
   malate [extracellular] <=> malate [cytosol]

174. MAR04862
   Pi [mitochondria] + succinate [cytosol] => Pi [cytosol] + succinate [mitochondria]
   Genes: V3C99_001395
   Evidence: PMID 14598172, 10585886, 4424886, 4441366, 5099217, 8329439

175. MAR06987
   succinate [cytosol] <=> succinate [peroxisome]

176. MAR06331
   oxalate [cytosol] + Pi [mitochondria] => oxalate [mitochondria] + Pi [cytosol]
   Genes: V3C99_001395
   Evidence: PMID 14598172, 10585886, 4424886, 4441366, 5099217, 8329439

177. Transport of 2-Oxoadipate by Alpha-Ketoglutarate Antiport, EC 3.1.1.4
   2-oxoadipate [cytosol] + AKG [extracellular] <=> AKG [cytosol] + 2-oxoadipate [extracellular]

178. MAR04738
   2-aminoadipate 6-semialdehyde [cytosol] + L-2-aminoadipate [mitochondria] <=> 2-aminoadipate 6-semialdehyde [mitochondria] + L-2-aminoadipate [cytosol]

179. Transport of L-2-Aminoadipate
   L-2-aminoadipate [extracellular] <=> L-2-aminoadipate [cytosol]

180. MAR08076
   2 HCO3- [cytosol] + Na+ [cytosol] => 2 HCO3- [extracellular] + Na+ [extracellular]
   Genes: V3C99_004763

181. MAR08077
   3 HCO3- [cytosol] + Na+ [cytosol] => 3 HCO3- [extracellular] + Na+ [extracellular]
   Genes: V3C99_004763

182. MAR08937
   HCO3- [cytosol] + prostaglandin I2 [extracellular] => HCO3- [extracellular] + prostaglandin I2 [cytosol]

183. MAR01309
   prostaglandin I2 [cytosol] <=> prostaglandin I2 [endoplasmic reticulum]

184. Formation of Prostaglandin I2
   prostaglandin I2 <=> 15-Keto-Prostaglandin F2A  (cytosol)
   Evidence: PMID 21962087

185. Transport of 15-Keto-Prostaglandin F2A, Lactate Antiport, EC 3.1.1.4
   L-lactate [extracellular] + 15-Keto-Prostaglandin F2A [cytosol] <=> L-lactate [cytosol] + 15-Keto-Prostaglandin F2A [extracellular]
   Evidence: PMID 11997326

186. Transport of L-Lactate via Diffusion, Mitochondrial, EC 2.3.1.21
   L-lactate [cytosol] => L-lactate [mitochondria]
   Genes: V3C99_015059
   Evidence: PMID 12096044, 16126913, 9733774

187. Transport of Prostaglandin A2, Lactate Antiport
   L-lactate [extracellular] + prostaglandin A2 [cytosol] <=> L-lactate [cytosol] + prostaglandin A2 [extracellular]
   Evidence: PMID 11997326

188. Transport of Prostaglandin J2, Lactate Antiport
   L-lactate [extracellular] + prostaglandin J2 [cytosol] <=> L-lactate [cytosol] + prostaglandin J2 [extracellular]
   Evidence: PMID 11997326

189. Transport of Prostaglandin E3, Lactate Antiport
   L-lactate [extracellular] + prostaglandin E3 [cytosol] <=> L-lactate [cytosol] + prostaglandin E3 [extracellular]
   Evidence: PMID 11997326

190. Transport of 6-Oxo-Prostaglandin F1Alpha, Lactate Antiport
   6-oxo-prostaglandin F1alpha [cytosol] + L-lactate [extracellular] <=> L-lactate [cytosol] + 6-oxo-prostaglandin F1alpha [extracellular]
   Evidence: PMID 11997326

191. Transport of 15-Deoxy-Pgd2, Antiport with Lactate
   15-deoxy-PGD2 [cytosol] + L-lactate [extracellular] <=> L-lactate [cytosol] + 15-deoxy-PGD2 [extracellular]
   Evidence: PMID 11997326

192. MAR06269
   prostaglandin E3 [cytosol] <=> prostaglandin E3 [extracellular]
   Evidence: PMID 12883891, 12856180, 11023036, 1554704, 18021224, 4553030, 793184, 8725559, 8781017, 12739169

193. Transport of Prostaglandin J2, Diffusion
   prostaglandin J2 [cytosol] <=> prostaglandin J2 [extracellular]

194. MAR06260
   prostaglandin A2 [cytosol] <=> prostaglandin A2 [extracellular]
   Evidence: PMID 12883891, 12856180, 11023036, 1554704, 18021224, 4553030, 793184, 8725559, 8781017, 12739169

195. Free Diffusion
   HCO3- [cytosol] <=> HCO3- [mitochondria]
   Evidence: PMID 911815

196. MAR06527
   chloride [extracellular] + NH4+ [extracellular] => chloride [cytosol] + NH4+ [cytosol]
   Genes: V3C99_009272

197. MAR06529
   chloride [extracellular] + 2 formate [cytosol] => chloride [cytosol] + 2 formate [extracellular]
   Genes: V3C99_004142

198. MAR06533
   2 chloride [extracellular] + hydroxide [cytosol] => 2 chloride [cytosol] + hydroxide [extracellular]
   Genes: V3C99_004142

199. MAR08670
   2 chloride [extracellular] + formate [cytosol] => 2 chloride [cytosol] + formate [extracellular]
   Genes: V3C99_004142

200. MAR08671
   chloride [extracellular] + 2 iodide [cytosol] => chloride [cytosol] + 2 iodide [extracellular]
   Genes: V3C99_004142

201. MAR09601
   beta-alanine [extracellular] + chloride [extracellular] + 2 Na+ [extracellular] => beta-alanine [cytosol] + chloride [cytosol] + 2 Na+ [cytosol]
   Genes: V3C99_007281

202. MAR04953
   beta-alanine [cytosol] <=> beta-alanine [mitochondria]
   Evidence: PMID 10721894, 11787643, 12269802, 12504794, 16955229, 17401668, 18599538, 3132542, 487087, 551321, 6418146, 7731061, 8010975, 8382624, 8654117, 8899554, 911815, 917262

203. MAR09602
   beta-alanine [extracellular] + 2 chloride [extracellular] + 3 Na+ [extracellular] => beta-alanine [cytosol] + 2 chloride [cytosol] + 3 Na+ [cytosol]
   Genes: V3C99_010590

204. MAR09603
   betaine [extracellular] + 2 chloride [extracellular] + 3 Na+ [extracellular] => betaine [cytosol] + 2 chloride [cytosol] + 3 Na+ [cytosol]
   Genes: V3C99_010590

205. MAR09604
   4-aminobutyrate [extracellular] + 2 chloride [extracellular] + 3 Na+ [extracellular] => 4-aminobutyrate [cytosol] + 2 chloride [cytosol] + 3 Na+ [cytosol]
   Genes: V3C99_010590

206. MAR09613
   4-aminobutyrate [extracellular] + chloride [extracellular] + 2 Na+ [extracellular] => 4-aminobutyrate [cytosol] + chloride [cytosol] + 2 Na+ [cytosol]
   Genes: V3C99_006008 or V3C99_007281

207. MAR09620
   chloride [extracellular] + choline [extracellular] + Na+ [extracellular] => chloride [cytosol] + choline [cytosol] + Na+ [cytosol]
   Genes: V3C99_008513

208. MAR04954
   choline [cytosol] <=> choline [extracellular]
   Genes: V3C99_019111
   Evidence: PMID 16636297, 18632827, 8707261

209. MAR07734
   choline [extracellular] + Na+ [extracellular] => choline [cytosol] + Na+ [cytosol]
   Genes: V3C99_008513

210. MAR08657
   choline [cytosol] <=> choline [mitochondria]

211. MAR08361
   choline [cytosol] <=> choline [nucleus]

212. MAR08524
   choline [cytosol] <=> choline [Golgi apparatus]

213. MAR08526
   choline [cytosol] <=> choline [endoplasmic reticulum]

214. Chloride Transport via Hydroxide Antiport (2:1), EC 2.7.3.2
   2 chloride [extracellular] + H2O [cytosol] => 2 chloride [cytosol] + H2O [extracellular]
   Genes: V3C99_004142
   Evidence: PMID 12759755

215. Neurotransmitter:Sodium Symporter (Nss) Tcdb:2.A.22.3.3, EC 2.3.1.86
   chloride [extracellular] + Na+ [extracellular] + taurine [extracellular] => chloride [cytosol] + Na+ [cytosol] + taurine [cytosol]
   Genes: V3C99_007281
   Evidence: PMID 12719981

216. MAR04986
   taurine [cytosol] <=> taurine [peroxisome]
   Genes: V3C99_007281

217. MAR05452
   Na+ [cytosol] + taurine [cytosol] <=> Na+ [peroxisome] + taurine [peroxisome]
   Genes: V3C99_007281